3,4-dihydroxybenzoate biosynthesis in Pseudomonas fulva 12-X

Class: Aromatic compound metabolism. Proteins placed by automatic annotation (unreviewed entries).

Sub-pathway: 3,4-dihydroxybenzoate from 3-dehydroquinate
Step 2 of 2: 3-dehydroshikimate dehydratase (EC 4.2.1.118). Genes: Psefu_2608 (F6AFL7)
  3-dehydroshikimate = 3,4-dihydroxybenzoate + H2O [RHEA:24848]
